Organism: Setaria italica
Source: SetariaCyc table of 20230103 (computationally predicted pathway/genome database)

Reaction steps:
1. 2 ATP + L-glutamine + hydrogen carbonate + H2O => L-glutamate + carbamoyl phosphate + 2 ADP + phosphate + 2 H+ (EC 6.3.5.5)
   enzyme: carbamoyl phosphate synthetase, encoded by Seita.5G205900, Seita.5G206000, Seita.1G291100, Seita.4G038300
2. acetyl-CoA + L-glutamate => N-acetyl-L-glutamate + coenzyme A + H+ (EC 2.3.1.1)
   enzyme: N-acetylglutamate synthase, encoded by Seita.9G449900, Seita.9G147500, Seita.9G353500, Seita.2G371200
3. N-acetyl-L-glutamate + ATP => N-acetylglutamyl-phosphate + ADP (EC 2.7.2.8)
   enzyme: acetylglutamate kinase, encoded by Seita.1G259400, Seita.7G188800
4. H+ + N-acetylglutamyl-phosphate + NADPH => N-acetyl-L-glutamate 5-semialdehyde + NADP+ + phosphate (EC 1.2.1.38)
   enzyme: N-acetylglutamylphosphate reductase, encoded by Seita.9G167800
5. L-glutamate + N-acetyl-L-glutamate 5-semialdehyde <=> N-acetyl-L-ornithine + 2-oxoglutarate (EC 2.6.1.11)
   enzyme: N-acetylornithine aminotransferase, encoded by Seita.3G050100
6. N-acetyl-L-ornithine + H2O => L-ornithine + acetate (EC 3.5.1.16)
   enzyme: acetylornithine deacetylase, encoded by Seita.1G279200
7. L-ornithine + carbamoyl phosphate <=> H+ + L-citrulline + phosphate (EC 2.1.3.3)
   enzyme: ornithine carbamoyltransferase, encoded by Seita.1G288900
   follows step 1
8. L-aspartate + L-citrulline + ATP => H+ + L-arginino-succinate + diphosphate + AMP (EC 6.3.4.5)
   enzyme: argininosuccinate synthase, encoded by Seita.3G090300
9. L-arginino-succinate => L-arginine + fumarate (EC 4.3.2.1)
   enzyme: argininosuccinate lyase, encoded by Seita.9G431200, Seita.3G393200, Seita.3G375200

Genes (18): Seita.5G205900, Seita.5G206000, Seita.1G291100, Seita.4G038300, Seita.9G449900, Seita.9G147500, Seita.9G353500, Seita.2G371200, Seita.1G259400, Seita.7G188800, Seita.9G167800, Seita.3G050100, Seita.1G279200, Seita.1G288900, Seita.3G090300, Seita.9G431200, Seita.3G393200, Seita.3G375200

Pathway name: L-arginine biosynthesis I (via L-ornithine)

Identifier: ARGSYN-PWY
Pathway class: L-arginine Biosynthesis
Sub-pathways: L-ornithine biosynthesis I
Linked pathways: L-glutamate -> L-glutamate Biosynthesis; L-aspartate -> L-aspartate biosynthesis
Evidence in the reference record: computational

Summary (from the reference record of this pathway):
In bacteria, fungi and plants, arginine is synthesized from ornithine. Ornithine can be formed either from the liner pathway (depicted here), or from the cyclic pathway (arginine biosynthesis II (acetyl cycle)). In the linear pathway, acetylornithine deacetylase (NAOD) is required for releasing ornithine from acetylornithine. NAOD activity has not been reported in plants. In the cyclic pathway, acetylornithine:N-acetylglutamate actyltransferase is required for releasing ornithine from acetylornithine. Arabidopsis homologs have been identified for catalyzing each of the steps in arginine biosynthesis. Yet, none has been demonstrated with enzyme activity experimentally.
